Galactose metabolism in Chroococcidiopsis thermalis PCC 7203

Class: Carbohydrate metabolism. Proteins placed by automatic annotation (unreviewed entries).

Member: UDP-glucose 4-epimerase (EC 5.1.3.2). Genes: Chro_4221 (K9U3F1)
  UDP-alpha-D-glucose = UDP-alpha-D-galactose [RHEA:22168]
